Pathway: Bladder cancer - Rousettus aegyptiacus (Egyptian rousette)
KEGG pathway ray05219
Organism: Rousettus aegyptiacus (Egyptian rousette) (Eukaryotes > Animals > Mammals > Chiroptera)
Derived from the reference map by orthology, which does not show that the pathway is active here.
Class: Human Diseases > Cancer: specific types

[Interactions and regulation (reference wiring, genes placed by orthology)]
Key: -> activation, -| inhibition, => induced expression, =| repressed expression, --- binding, -+- dissociation, ..> indirect effect, -/- lost interaction, ... state change.
HRAS -> BRAF/RAF1/ARAF
BRAF/RAF1/ARAF -> MAP2K1/MAP2K2 (phosphorylation)
MAP2K1/MAP2K2 -> MAPK1/MAPK3 (phosphorylation)
MAPK1/MAPK3 -> RPS6KA5 (phosphorylation)
FGFR3 ..> HRAS/KRAS/NRAS
HRAS/KRAS/NRAS -> BRAF/RAF1/ARAF
RASSF1 -/- HRAS/KRAS/NRAS
DAPK1/DAPK2/DAPK3 -/- MAPK1/MAPK3
CDKN2A -/- MDM2
MDM2 -| TP53
CDKN1A -/- the complex of CDK4 + CCND1
the complex of CDK4 + CCND1 phosphorylates RB1
CDKN2A -/- the complex of CDK4 + CCND1
E2F1/E2F2/E2F3 -+- RB1
EGF -> ERBB2; EGFR

[Genes]
TYMP (107500260): thymidine phosphorylase isoform X1 [K00758; EC 2.4.2.4]
MMP1 (107504633): interstitial collagenase [K01388; EC 3.4.24.7]
MMP2 (107499669): 72 kDa type IV collagenase [K01398; EC 3.4.24.24]
MMP9 (107514536): matrix metalloproteinase-9 [K01403; EC 3.4.24.35]
CDK4 (107501504): cyclin-dependent kinase 4 isoform X1 [K02089; EC 2.7.11.22]
HRAS (107507127): GTPase HRas isoform X1 [K02833]
EGF (107508819): pro-epidermal growth factor isoform X1 [K04357]
EGFR (107498193): epidermal growth factor receptor isoform X1 [K04361; EC 2.7.10.1]
BRAF (107504052): serine/threonine-protein kinase B-raf isoform X2 [K04365; EC 2.7.11.1]
RAF1 (107519729): RAF proto-oncogene serine/threonine-protein kinase isoform X1 [K04366; EC 2.7.11.1]
MAP2K1 (107508942): dual specificity mitogen-activated protein kinase kinase 1 isoform X1 [K04368; EC 2.7.12.2]
MAP2K2 (107510634): dual specificity mitogen-activated protein kinase kinase 2 isoform X1 [K04369; EC 2.7.12.2]
MAPK1 (107497830): mitogen-activated protein kinase 1 [K04371; EC 2.7.11.24]
MAPK3 (107515836): mitogen-activated protein kinase 3 isoform X1 [K04371; EC 2.7.11.24]
MYC (107506202): myc proto-oncogene protein [K04377]
RPS6KA5 (107515442): ribosomal protein S6 kinase alpha-5 isoform X1 [K04445; EC 2.7.11.1]
TP53 (107515689): cellular tumor antigen p53 isoform X1 [K04451]
CCND1 (107503391): G1/S-specific cyclin-D1 [K04503]
ERBB2 (107520699): receptor tyrosine-protein kinase erbB-2 isoform X1 [K05083; EC 2.7.10.1]
FGFR3 (107518024): fibroblast growth factor receptor 3 isoform X1 [K05094; EC 2.7.10.1]
VEGFA (107502007): vascular endothelial growth factor A isoform X2 [K05448]
CDH1 (107520648): cadherin-1 isoform X2 [K05689]
SRC (107512598): proto-oncogene tyrosine-protein kinase Src isoform X1 [K05704; EC 2.7.10.2]
RB1 (107520925): retinoblastoma-associated protein isoform X1 [K06618]
E2F3 (107501692): transcription factor E2F3 isoform X1 [K06620]
CDKN2A (107506789): cyclin-dependent kinase inhibitor 2A isoform X1 [K06621]
CDKN1A (107514682): cyclin-dependent kinase inhibitor 1 [K06625]
MDM2 (107512674): E3 ubiquitin-protein ligase Mdm2 [K06643; EC 2.3.2.27]
KRAS (107497434): GTPase KRas isoform X1 [K07827]
NRAS (107499847): LOW QUALITY PROTEIN: GTPase NRas [K07828]
HBEGF (107521572): proheparin-binding EGF-like growth factor isoform X1 [K08523]
DAPK1 (107502752): death-associated protein kinase 1 isoform X2 [K08803; EC 2.7.11.1]
DAPK2 (107508986): death-associated protein kinase 2 isoform X1 [K08803; EC 2.7.11.1]
DAPK3 (107520126): death-associated protein kinase 3 isoform X2 [K08803; EC 2.7.11.1]
ARAF (107509353): serine/threonine-protein kinase A-Raf isoform X1 [K08845; EC 2.7.11.1]
E2F2 (107501037): transcription factor E2F2 isoform X1 [K09389]
RASSF1 (107513391): ras association domain-containing protein 1 isoform X1 [K09850]
107515317: C-X-C motif chemokine 15-like [K10030]
CXCL8 (107515319): interleukin-8 [K10030]
THBS1 (107514453): LOW QUALITY PROTEIN: thrombospondin-1 [K16857]
E2F1 (107519491): transcription factor E2F1 [K17454]
UPK3A (107505525): uroplakin-3a [K19520]
